Clusters of the STRING functional association network
Organism: Corchorus olitorius
Each line gives the genes, then the name.

COLO4_34633, COLO4_34660, COLO4_34128, COLO4_31305, COLO4_30586, COLO4_29849, COLO4_29851, COLO4_29582, COLO4_28888, COLO4_28603, COLO4_27774, COLO4_25164, COLO4_24823, COLO4_22392, COLO4_22387, COLO4_22389, COLO4_21118, COLO4_13300, COLO4_12230, COLO4_07548, COLO4_04780, COLO4_03519 -> Mixed, incl. Alginate lyase, and Arbuscular mycorrhizal association
COLO4_34633, COLO4_34660, COLO4_29849, COLO4_29851, COLO4_28603, COLO4_27774, COLO4_25164, COLO4_24823, COLO4_22392, COLO4_21118, COLO4_04780 -> Mixed, incl. Alginate lyase, and Peroxiredoxin-like 2A/B/C
COLO4_34633, COLO4_29851, COLO4_25164, COLO4_24823, COLO4_04780 -> Mixed, incl. Alginate lyase, and SPARK domain
COLO4_34128, COLO4_31305, COLO4_30586, COLO4_13300, COLO4_12230, COLO4_07548, COLO4_03519 -> Mixed, incl. Arbuscular mycorrhizal association, and Kiwellin-like
COLO4_30475, COLO4_29328, COLO4_14482, COLO4_12622, COLO4_11682, COLO4_11067 -> Mixed, incl. LETM1-like, ribosome-binding domain, and GRAS domain family
COLO4_36146, COLO4_33571, COLO4_32928, COLO4_30829, COLO4_30622, COLO4_30590, COLO4_30582, COLO4_30580, COLO4_25887, COLO4_23566, COLO4_21795, COLO4_20112, COLO4_19756, COLO4_19716, COLO4_16699, COLO4_12110, COLO4_06753, COLO4_06505, COLO4_05427, COLO4_04018, COLO4_03470, COLO4_03364 -> Mixed, incl. Protein of unknown function DUF3511, and Dirigent-like protein
COLO4_33571, COLO4_32928, COLO4_30829, COLO4_30622, COLO4_30590, COLO4_30582, COLO4_30580, COLO4_25887, COLO4_23566, COLO4_21795, COLO4_20112, COLO4_19716, COLO4_16699, COLO4_06753, COLO4_05427, COLO4_04018, COLO4_03364 -> Mixed, incl. Dirigent-like protein, and Bacterial extracellular solute-binding proteins, family 3
COLO4_33571, COLO4_30590, COLO4_30580, COLO4_25887, COLO4_21795, COLO4_19716, COLO4_16699, COLO4_06753, COLO4_05427, COLO4_04018, COLO4_03364 -> Mostly uncharacterized, incl. Bacterial extracellular solute-binding proteins, family 3, and Arbuscular mycorrhizal association
COLO4_33571, COLO4_30590, COLO4_25887, COLO4_21795, COLO4_04018 -> Mixed, incl. Arbuscular mycorrhizal association, and At5g01610-like superfamily
COLO4_32014, COLO4_31161, COLO4_30558, COLO4_22247, COLO4_21036, COLO4_21037, COLO4_20540, COLO4_19448, COLO4_17025, COLO4_06507, COLO4_06153 -> KSRP (KHSRP) binds and destabilizes mRNA, and 3-dehydroquinate synthase
COLO4_22569, COLO4_17355, COLO4_14996, COLO4_10810, COLO4_06586 -> Mixed, incl. CAAX-protein geranylgeranyltransferase complex, and Transmembrane protein GPR107/GPR108-like
COLO4_21036, COLO4_21037, COLO4_20540, COLO4_17025, COLO4_06153 -> Mixed, incl. 3-dehydroquinate synthase, and Pyridoxamine 5-phosphate oxidase
COLO4_35784, COLO4_35789, COLO4_35783, COLO4_35787, COLO4_35791, COLO4_35780, COLO4_35790, COLO4_35495, COLO4_34624, COLO4_33735, COLO4_32812, COLO4_32493, COLO4_32478, COLO4_31747, COLO4_31506, COLO4_31218, COLO4_30907, COLO4_30830, COLO4_29697, COLO4_29696, COLO4_28141, COLO4_25933, COLO4_25782, COLO4_25072, COLO4_24188, COLO4_23153, COLO4_23140, COLO4_22515, COLO4_22469, COLO4_21910, COLO4_21212, COLO4_21138, COLO4_20971, COLO4_19851, COLO4_18283, COLO4_18077, COLO4_17869, COLO4_17875, COLO4_16044, COLO4_15793, COLO4_15662, COLO4_13180, COLO4_13171, COLO4_12030, COLO4_11724, COLO4_10787, COLO4_07779, COLO4_07480, COLO4_07294, COLO4_06094, COLO4_05931, COLO4_05229, COLO4_04850 -> Mixed, incl. Xylan biosynthetic process, and O-malonyltransferase activity
COLO4_35784, COLO4_35789, COLO4_35783, COLO4_35787, COLO4_35791, COLO4_35780, COLO4_35790, COLO4_35495, COLO4_34624, COLO4_33735, COLO4_32812, COLO4_32493, COLO4_32478, COLO4_31747, COLO4_31506, COLO4_31218, COLO4_30907, COLO4_30830, COLO4_29697, COLO4_29696, COLO4_28141, COLO4_25933, COLO4_25782, COLO4_24188, COLO4_23153, COLO4_23140, COLO4_22515, COLO4_22469, COLO4_21212, COLO4_21138, COLO4_20971, COLO4_19851, COLO4_18283, COLO4_18077, COLO4_17869, COLO4_17875, COLO4_16044, COLO4_15793, COLO4_15662, COLO4_13180, COLO4_13171, COLO4_12030, COLO4_11724, COLO4_10787, COLO4_07294, COLO4_06094, COLO4_05931, COLO4_05229 -> Mixed, incl. Xylan biosynthetic process, and RAP domain
COLO4_35784, COLO4_35789, COLO4_35787, COLO4_35791, COLO4_35790, COLO4_35495, COLO4_34624, COLO4_32812, COLO4_32493, COLO4_31747, COLO4_31506, COLO4_31218, COLO4_30907, COLO4_30830, COLO4_29697, COLO4_25933, COLO4_25782, COLO4_23153, COLO4_23140, COLO4_22469, COLO4_21212, COLO4_21138, COLO4_20971, COLO4_19851, COLO4_18283, COLO4_18077, COLO4_17869, COLO4_16044, COLO4_15662, COLO4_12030, COLO4_11724, COLO4_07294, COLO4_05931, COLO4_05229 -> Mixed, incl. Xylan biosynthetic process, and RAP domain
COLO4_35784, COLO4_35789, COLO4_35787, COLO4_35791, COLO4_32812, COLO4_32493, COLO4_31747, COLO4_31506, COLO4_31218, COLO4_30907, COLO4_30830, COLO4_29697, COLO4_25933, COLO4_25782, COLO4_23153, COLO4_23140, COLO4_22469, COLO4_21212, COLO4_21138, COLO4_20971, COLO4_19851, COLO4_18283, COLO4_18077, COLO4_16044, COLO4_15662, COLO4_11724, COLO4_07294, COLO4_05229 -> Mixed, incl. Xylan biosynthetic process, and RAP domain
COLO4_35784, COLO4_35791, COLO4_31218, COLO4_30907, COLO4_30830, COLO4_29697, COLO4_25933, COLO4_25782, COLO4_23140, COLO4_22469, COLO4_21212, COLO4_21138, COLO4_18283, COLO4_18077, COLO4_11724 -> Mixed, incl. MCAfunc domain, and Myo-inositol hexakisphosphate metabolic process
COLO4_35784, COLO4_31218, COLO4_30830, COLO4_25933, COLO4_22469, COLO4_11724 -> Mixed, incl. MCAfunc domain, and Photosystem I assembly
COLO4_35791, COLO4_30907, COLO4_29697, COLO4_25782, COLO4_23140, COLO4_21212 -> Mixed, incl. MCAfunc domain, and Positive regulation of cell growth
COLO4_32812, COLO4_32493, COLO4_31747, COLO4_19851, COLO4_07294, COLO4_05229 -> Mixed, incl. RAP domain, and CRM domain-containing protein At3g25440-like
COLO4_35495, COLO4_34624, COLO4_17869, COLO4_12030, COLO4_05931 -> Mixed, incl. Amino acid binding, and Leucine Rich repeat
COLO4_33735, COLO4_32478, COLO4_29696, COLO4_28141, COLO4_24188, COLO4_22515, COLO4_17875, COLO4_13180, COLO4_13171, COLO4_10787, COLO4_06094 -> Mixed, incl. PDDEXK-like family of unknown function, and Starch grain
COLO4_32478, COLO4_29696, COLO4_28141, COLO4_22515, COLO4_13171, COLO4_06094 -> Mixed, incl. PDDEXK-like family of unknown function, and peptidyl-L-cysteine S-palmitoylation
COLO4_33735, COLO4_24188, COLO4_17875, COLO4_13180, COLO4_10787 -> Mixed, incl. Starch grain, and Protein RETICULATA-related
COLO4_33274, COLO4_30849, COLO4_30726, COLO4_29903, COLO4_26145, COLO4_25659, COLO4_24796, COLO4_21211, COLO4_20562, COLO4_18100, COLO4_18074, COLO4_17058, COLO4_11264, COLO4_10536, COLO4_07309 -> Mixed, incl. LAZY family, and Unstructured region between BRX_N and BRX domain
COLO4_30849, COLO4_29903, COLO4_26145, COLO4_25659, COLO4_24796, COLO4_21211, COLO4_18100, COLO4_17058, COLO4_11264, COLO4_10536 -> Mixed, incl. Dormancy/auxin associated protein, and CAAX-box protein processing
COLO4_30849, COLO4_29903, COLO4_25659, COLO4_17058, COLO4_11264 -> Mixed, incl. Ethylene-activated signaling pathway, and Auxin responsive protein
COLO4_30861, COLO4_30823, COLO4_30003, COLO4_29331, COLO4_26244, COLO4_26152, COLO4_24296, COLO4_24112, COLO4_23076, COLO4_16904, COLO4_14593, COLO4_13635, COLO4_07790, COLO4_07226, COLO4_06304 -> Mostly uncharacterized, incl. AAA domain, and WPP domain-interacting protein 1/2/3
COLO4_30861, COLO4_30823, COLO4_30003, COLO4_29331, COLO4_26244, COLO4_26152, COLO4_24112, COLO4_16904, COLO4_14593, COLO4_07790 -> Mixed, incl. AAA domain, and WPP domain-interacting protein 1/2/3
COLO4_30861, COLO4_30823, COLO4_30003, COLO4_29331, COLO4_07790 -> Mixed, incl. WPP domain-interacting protein 1/2/3, and WEB family
COLO4_36380, COLO4_30552, COLO4_23033, COLO4_21015, COLO4_02828, COLO4_00033 -> Mixed, incl. Malectin domain, and Transmembrane receptor protein tyrosine kinase activity
COLO4_30905, COLO4_29207, COLO4_27931, COLO4_12946, COLO4_11806 -> Mixed, incl. Inorganic pyrophosphatase superfamily, and Coatomer subunit zeta
COLO4_38430, COLO4_38160, COLO4_34877, COLO4_32241, COLO4_32156, COLO4_32017, COLO4_29804, COLO4_28187, COLO4_27739, COLO4_27738, COLO4_27363, COLO4_25988, COLO4_24429, COLO4_24364, COLO4_23406, COLO4_19981, COLO4_17074, COLO4_15774, COLO4_14853, COLO4_14313, COLO4_13107, COLO4_12347, COLO4_10914, COLO4_09760, COLO4_07947, COLO4_07011, COLO4_04930, COLO4_04203, COLO4_03768, COLO4_03618 -> Mostly uncharacterized, incl. PORR family, and rRNA primary transcript binding
COLO4_38430, COLO4_38160, COLO4_34877, COLO4_32017, COLO4_29804, COLO4_25988, COLO4_24364, COLO4_23406, COLO4_19981, COLO4_14313, COLO4_12347, COLO4_10914, COLO4_07947, COLO4_07011 -> Mixed, incl. PORR family, and TIR domain
COLO4_38160, COLO4_29804, COLO4_25988, COLO4_24364, COLO4_12347, COLO4_10914 -> Mixed, incl. PORR family, and Plant protein of unknown function
COLO4_34877, COLO4_32017, COLO4_23406, COLO4_19981, COLO4_07947 -> Mixed, incl. TIR domain, and PORR family
COLO4_32241, COLO4_32156, COLO4_28187, COLO4_27739, COLO4_27738, COLO4_24429, COLO4_17074, COLO4_15774, COLO4_13107, COLO4_09760, COLO4_04930, COLO4_03618 -> Mostly uncharacterized, incl. rRNA primary transcript binding, and Protein DMP
COLO4_32241, COLO4_32156, COLO4_28187, COLO4_27739, COLO4_13107, COLO4_03618 -> Mixed, incl. D-mannose binding lectin, and Uncharacterized protein At4g22758-like
COLO4_35772, COLO4_35069, COLO4_33613, COLO4_32629, COLO4_30860, COLO4_26439, COLO4_26478, COLO4_24069, COLO4_23265, COLO4_18922, COLO4_18825, COLO4_18086, COLO4_17867, COLO4_17541, COLO4_16745, COLO4_12726, COLO4_11138, COLO4_10644, COLO4_10307, COLO4_09846, COLO4_09546, COLO4_09458 -> Mostly uncharacterized, incl. PTM/DIR17-like, Tudor domain, and Protein IN CHLOROPLAST ATPASE BIOGENESIS
COLO4_35772, COLO4_35069, COLO4_30860, COLO4_26439, COLO4_26478, COLO4_23265, COLO4_18825, COLO4_18086, COLO4_17541, COLO4_16745, COLO4_11138, COLO4_10644, COLO4_10307, COLO4_09846, COLO4_09546, COLO4_09458 -> Mostly uncharacterized, incl. PTM/DIR17-like, Tudor domain, and Regulation of glucose mediated signaling pathway
